Organism: Mus musculus (translated from human by orthology)
Evidence: text mining, prediction, high-throughput screens or automatic expansion of pathway diagrams; not curated as such by hand

Text-mined or predicted regulation:
- Anxa1 (Annexin A1) acts on [this gene product] [REACH; PMID 24142862]
- Signalling regulators without a cited paper, each acts on [this gene product]: Src [Reactome]
- Ar (Androgen receptor) regulates transcription of [this gene product] [HTRIdb, ReMap, DoRothEA confidence D; PMID 20610535]
- Dlx1 (Homeobox protein DLX-1) induces transcription of [this gene product] [GEREDB; PMID 17376983]
- Tp73 (Tumor protein p73) regulates transcription of [this gene product] [HTRIdb, ReMap, DoRothEA confidence D; PMID 21245298]
- Transcription factors without a cited paper, each regulates transcription of [this gene product]: Ahr, Arnt, Cebpb, Gtf2b, Hoxb13, Irf4, Lhx2, Maff, Mafk, Nanog, Nme2, Nr5a2, Onecut1, Otx2, Pax8, Pcgf2, Pou4f2, Sox11, Zfp273, Zfp457, Zfp58, Zfp595, Zfp708, Zfp738, Zfp85, Znf728 [ReMap, DoRothEA confidence D]; Cebpa, Ctcf, E2f1, Egr1, Hnf4a, Prdm14, Stat1, Tfap2c, Vdr [PAZAR, DoRothEA confidence D]; Foxa1, Gata2, Gata3, Sox2, Tp53 [PAZAR, ReMap, DoRothEA confidence B]
- Phosphorylation at Tyr1035 by Adam17 [NCI-PID; PMID 10744726, 15746097, 17486069, 9685416]
- Phosphorylation at Tyr1056 by Adam17 [NCI-PID, Reactome; PMID 10744726, 15746097, 9685416]; Cdk5 [REACH; PMID 24142862]; Src [Reactome]
- Phosphorylation at Tyr1128 by Adam17 [NCI-PID; PMID 10744726, 15746097, 17486069, 9685416]
- Phosphorylation at Thr1152 by Anxa1 [REACH; PMID 24142862]
- Phosphorylation at Tyr1188 by Adam17 [NCI-PID, Reactome; PMID 10744726, 15746097, 17486069, 9685416]; Src [Reactome]
- Phosphorylation at Tyr1242 by Adam17 [NCI-PID, Reactome; PMID 10744726, 15746097, 17486069, 9685416]; Src [Reactome]
- Phosphorylation at Tyr1284 by Nrg1 [REACH; PMID 25052836]

Target: Erbb4
Identifier: Q61527
Protein name: Receptor tyrosine-protein kinase erbB-4